Transport, Outer Membrane Porin in Dokdonia pacifica DSM 25597
Subsystem of EMBL GEMs Dokdonia pacifica DSM 25597, a genome-scale metabolic model of Dokdonia pacifica DSM 25597. It holds 67 reactions and 5 genes.
The model file names no subsystems; reactions are grouped by the subsystem or pathway that their identifiers have in BiGG, VMH, KEGG or MetaCyc, so a group may be only a fragment of its pathway.

1. LalaDgluMdap (tripeptide) transport via diffusion (extracellular to periplasm) (3PEPTtex)
   L-alanine-D-glutamate-meso-2,6-diaminoheptanedioate [extracellular space] <-> L-alanine-D-glutamate-meso-2,6-diaminoheptanedioate [periplasm]

2. LalaDgluMdapDala (pentapeptide) transport via diffusion (extracellular to periplasm) (4PEPTtex)
   L-alanine-D-glutamate-meso-2,6-diaminoheptanedioate-D-alanine [extracellular space] <-> L-alanine-D-glutamate-meso-2,6-diaminoheptanedioate-D-alanine [periplasm]

3. 5-Dehydro-D-gluconate transport via diffusion (extracellular to periplasm) (5DGLCNtex)
   5-Dehydro-D-gluconate [extracellular space] <-> 5-Dehydro-D-gluconate [periplasm]

4. Acetoacetate transport via diffusion (extracellular to periplasm) (ACACtex)
   Acetoacetate [extracellular space] <-> Acetoacetate [periplasm]

5. Acetate transport via diffusion (extracellular to periplasm) (ACtex)
   Acetate [extracellular space] <-> Acetate [periplasm]
   Genes: WP_089370225.1 or WP_089373653.1

6. L-asparagine transport via diffusion (extracellular to periplasm) (ASNtex)
   L-Asparagine [extracellular space] <-> L-Asparagine [periplasm]

7. Butyrate transport via diffusion (extracellular to periplasm) (BUTtex)
   Butyrate (n-C4:0) [extracellular space] <-> Butyrate (n-C4:0) [periplasm]
   Genes: WP_089370225.1 or WP_089373653.1

8. Calcium (Ca+2) transport via diffusion (extracellular to periplasm) (CA2tex), EC 3.6.3.8
   Calcium [extracellular space] <-> Calcium [periplasm]
   Genes: WP_089370225.1 or WP_089373653.1

9. Cadmium (Cd+2) transport via diffusion (extracellular to periplasm) (CD2tex)
   Cadmium [extracellular space] <-> Cadmium [periplasm]
   Genes: WP_089370225.1 or WP_089373653.1

10. L-Cysteinylglycine transport via diffusion (extracellular to periplasm) (CGLYtex)
   Cys-Gly [extracellular space] <-> Cys-Gly [periplasm]

11. Chloride (Cl-1) transport via diffusion (extracellular to periplasm) (CLtex)
   Chloride [extracellular space] <-> Chloride [periplasm]
   Genes: WP_089370225.1 or WP_089373653.1

12. CO2 transport via diffusion (extracellular to periplasm) (CO2tex)
   CO2 [extracellular space] <-> CO2 [periplasm]
   Genes: WP_089370225.1 or WP_089373653.1

13. Cobalt (Co+2) transport via diffusion (extracellular to periplasm) (COBALT2tex)
   Co2+ [extracellular space] <-> Co2+ [periplasm]
   Genes: WP_089370225.1 or WP_089373653.1

14. Copper (Cu+2) transport via diffusion (extracellular to periplasm) (CU2tex)
   Cu2+ [extracellular space] <-> Cu2+ [periplasm]
   Genes: WP_089370225.1 or WP_089373653.1

15. Copper (Cu+1) transport via diffusion (extracellular to periplasm) (CUtex)
   Cu+ [extracellular space] <-> Cu+ [periplasm]
   Genes: WP_089370225.1 or WP_089373653.1

16. L-cysteine transport via diffusion (extracellular to periplasm) (CYStex)
   L-Cysteine [extracellular space] <-> L-Cysteine [periplasm]

17. D-arabinose transport via diffusion (extracellular to periplasm) (DARBtex)
   D Arabinose [extracellular space] <-> D Arabinose [periplasm]
   Genes: WP_089370429.1

18. Ethanol transport via diffusion (extracellular to periplasm) (ETOHtex)
   Ethanol [extracellular space] <-> Ethanol [periplasm]
   Genes: WP_089370225.1 or WP_089373653.1

19. Iron (II) transport via diffusion (extracellular to periplasm) (FE2tex)
   Fe2+ [extracellular space] <-> Fe2+ [periplasm]
   Genes: WP_089370225.1 or WP_089373653.1

20. Iron (III) transport via diffusion (extracellular to periplasm) (FE3tex)
   Fe3+ [extracellular space] <-> Fe3+ [periplasm]
   Genes: WP_089370225.1 or WP_089373653.1

21. Formate transport via diffusion (extracellular to periplasm) (FORtex)
   Formate [extracellular space] <-> Formate [periplasm]
   Genes: WP_089370225.1 or WP_089373653.1

22. D-glucose 1-phosphate transport via diffusion (G1Ptex)
   D-Glucose 1-phosphate [extracellular space] <-> D-Glucose 1-phosphate [periplasm]

23. Glycero-3-phosphoethanolamine transport via diffusion (extracellular to periplasm) (G3PEtex)
   Sn-Glycero-3-phosphoethanolamine [extracellular space] <-> Sn-Glycero-3-phosphoethanolamine [periplasm]

24. Glycerophoglycerol transport via diffusion (extracellular to periplasm) (G3PGtex)
   Glycerophosphoglycerol [extracellular space] <-> Glycerophosphoglycerol [periplasm]

25. D-galactose 1-phosphate transport via diffusion (extracellular to periplasm) (GAL1Ptex)
   Alpha-D-Galactose 1-phosphate [extracellular space] <-> Alpha-D-Galactose 1-phosphate [periplasm]

26. D-galactose transport via diffusion (extracellular to periplasm) (GALtex)
   D-Galactose [extracellular space] <-> D-Galactose [periplasm]

27. D-galacturonate transport via diffusion (extracellular to periplasm) (GALURtex)
   D-Galacturonate [extracellular space] <-> D-Galacturonate [periplasm]
   Genes: WP_089370225.1 or WP_089373653.1

28. Glucose transport via diffusion (extracellular to periplasm) (GLCtex)
   D-Glucose [extracellular space] <-> D-Glucose [periplasm]

29. D-glucuronat transport via diffusion (extracellular to periplasm) (GLCURtex)
   D-Glucuronate [extracellular space] <-> D-Glucuronate [periplasm]
   Genes: WP_089370225.1 or WP_089373653.1

30. L-glutamine transport via diffusion (extracellular to periplasm) (GLNtex)
   L-Glutamine [extracellular space] <-> L-Glutamine [periplasm]

31. Glycerol-3-phosphate transport via diffusion (extracellular to periplasm) (GLYC3Ptex)
   Glycerol 3-phosphate [extracellular space] <-> Glycerol 3-phosphate [periplasm]

32. Glycerol transport via diffusion (extracellular to periplasm) (GLYCtex)
   Glycerol [extracellular space] <-> Glycerol [periplasm]
   Genes: WP_089370225.1 or WP_089373653.1

33. Glutathione transport via diffusion (extracellular to periplasm) (GTHRDtex)
   Reduced glutathione [extracellular space] <-> Reduced glutathione [periplasm]

34. H2O transport via diffusion (extracellular to periplasm) (H2Otex)
   H2O [extracellular space] <-> H2O [periplasm]
   Genes: WP_089369925.1 or WP_089370225.1 or WP_089373653.1 or WP_089373676.1 (can also be spontaneous)

35. H2s transport via diffusion (extracellular to periplasm) (H2Stex)
   Hydrogen sulfide [extracellular space] <-> Hydrogen sulfide [periplasm]

36. Hydrogen transport via diffusion (extracellular to periplasm) (H2tex)
   H2 [extracellular space] <-> H2 [periplasm]
   Genes: WP_089370225.1 or WP_089373653.1

37. Proton transport via diffusion (extracellular to periplasm) (Htex)
   H+ [extracellular space] <-> H+ [periplasm]
   Genes: WP_089370225.1 or WP_089373653.1

38. Hypoxanthine transport via diffusion (extracellular to periplasm) (HYXNtex)
   Hypoxanthine [extracellular space] <-> Hypoxanthine [periplasm]
   Genes: WP_089370225.1 or WP_089373653.1

39. L-idonate transport via diffusion (extracellular to periplasm) (IDONtex)
   L-Idonate [extracellular space] <-> L-Idonate [periplasm]

40. L-isoleucine transport via diffusion (extracellular to periplasm) (ILEtex)
   L-Isoleucine [extracellular space] <-> L-Isoleucine [periplasm]
   Genes: WP_089370225.1 or WP_089373653.1

41. Inositol transport via diffusion (extracellular to periplasm) (INSTtex)
   Myo-Inositol [extracellular space] <-> Myo-Inositol [periplasm]

42. Potassium transport via diffusion (extracellular to periplasm) (Ktex)
   Potassium [extracellular space] <-> Potassium [periplasm]
   Genes: WP_089370225.1 or WP_089373653.1

43. L-alanyl-L-glutamate transport via diffusion (extracellular to periplasm) (LALALGLUtex)
   L-alanine-L-glutamate [extracellular space] <-> L-alanine-L-glutamate [periplasm]

44. L-leucine transport via diffusion (extracellular to periplasm) (LEUtex)
   L-Leucine [extracellular space] <-> L-Leucine [periplasm]
   Genes: WP_089370225.1 or WP_089373653.1

45. L-lysine transport via diffusion (extracellular to periplasm) (LYStex)
   L-Lysine [extracellular space] <-> L-Lysine [periplasm]
   Genes: WP_089370225.1 or WP_089373653.1

46. Methanol transport via diffusion (extracellular to periplasm) (MEOHtex)
   Methanol [extracellular space] <-> Methanol [periplasm]
   Genes: WP_089370225.1 or WP_089373653.1

47. Magnesium (Mg+2) transport via diffusion (extracellular to periplasm) (MG2tex)
   Magnesium [extracellular space] <-> Magnesium [periplasm]
   Genes: WP_089370225.1 or WP_089373653.1

48. Manganese (Mn+2) transport via diffusion (extracellular to periplasm) (MNtex)
   Mn2+ [extracellular space] <-> Mn2+ [periplasm]
   Genes: WP_089370225.1 or WP_089373653.1

49. Sodium transport via diffusion (extracellular to periplasm) (NAtex)
   Sodium [extracellular space] <-> Sodium [periplasm]
   Genes: WP_089370225.1 or WP_089373653.1

50. Ammonia transport via diffusion (extracellular to periplasm) (NH4tex)
   Ammonium [extracellular space] <-> Ammonium [periplasm]
   Genes: WP_089370225.1 or WP_089373653.1 (can also be spontaneous)

51. Nickel transport via diffusion (extracellular to periplasm) (NI2tex)
   Nickel [extracellular space] <-> Nickel [periplasm]
   Genes: WP_089370225.1 or WP_089373653.1

52. Nitrite transport via diffusion (extracellular to periplasm) (NO2tex)
   Nitrite [extracellular space] <-> Nitrite [periplasm]
   Genes: WP_089370225.1 or WP_089373653.1

53. Nitrate transport via diffusion (extracellular to periplasm) (NO3tex)
   Nitrate [extracellular space] <-> Nitrate [periplasm]
   Genes: WP_089370225.1 or WP_089373653.1

54. Phosphate transport via diffusion (extracellular to periplasm) (PItex)
   Phosphate [extracellular space] <-> Phosphate [periplasm]
   Genes: WP_089370225.1 or WP_089373653.1

55. Propionate transport via diffusion (PPAtex)
   Propionate (n-C3:0) [extracellular space] <-> Propionate (n-C3:0) [periplasm]
   Genes: WP_089370225.1 or WP_089373653.1

56. L-Prolinylglycine transport via diffusion (extracellular to periplasm) (PROGLYtex)
   L-Prolinylglycine [extracellular space] <-> L-Prolinylglycine [periplasm]

57. L-proline transport via diffusion (extracellular to periplasm) (PROtex)
   L-Proline [extracellular space] <-> L-Proline [periplasm]

58. Pyruvate transport via diffusion (extracellular to periplasm) (PYRtex)
   Pyruvate [extracellular space] <-> Pyruvate [periplasm]
   Genes: WP_089370225.1 or WP_089373653.1

59. Raffinose transport transport via diffusion extracellular to periplasm (RAFFtex)
   Raffinose [extracellular space] <-> Raffinose [periplasm]
   Genes: WP_089370429.1

60. Salmochelin SX via diffusion extracellular to periplasm (SALCHSXtex)
   Salmochelin-SX [extracellular space] <-> Salmochelin-SX [periplasm]

61. Sulfite transport via diffusion (extracellular to periplasm) (SO3tex)
   Sulfite [extracellular space] <-> Sulfite [periplasm]
   Genes: WP_089370225.1 or WP_089373653.1

62. Sulfate transport via diffusion (extracellular to periplasm) (SO4tex)
   Sulfate [extracellular space] <-> Sulfate [periplasm]
   Genes: WP_089370225.1 or WP_089373653.1

63. D-tartrate transport via diffusion (extracellular to periplasm) (TARTRDtex)
   D-tartrate [extracellular space] <-> D-tartrate [periplasm]

64. Thiosulfate transport via diffusion (extracellular to periplasm) (TSULtex)
   Thiosulfate [extracellular space] <-> Thiosulfate [periplasm]
   Genes: WP_089370225.1 or WP_089373653.1

65. L-valine transport via diffusion (extracellular to periplasm) (VALtex)
   L-Valine [extracellular space] <-> L-Valine [periplasm]
   Genes: WP_089370225.1 or WP_089373653.1

66. D-xylose transport via diffusion (extracellular to periplasm) (XYLtex)
   D-Xylose [extracellular space] <-> D-Xylose [periplasm]

67. Zinc (Zn+2) transport via diffusion (extracellular to periplasm) (Zn2tex)
   Zinc [extracellular space] <-> Zinc [periplasm]
   Genes: WP_089370225.1 or WP_089373653.1